# Steroid degradation - Nocardia mangyaensis
KEGG pathway nsl00984
Organism: Nocardia mangyaensis (Prokaryotes > Bacteria > Actinomycetota > Nocardia)
Derived from the reference map by orthology, which does not show that the pathway is active here.
Class: Metabolism > Xenobiotics biodegradation and metabolism

Reactions:
  Cholesterol => Cholest-4-en-3-one. Cholesterol + Oxygen <=> Cholest-4-en-3-one + Hydrogen peroxide (R01459, EC 1.1.3.6). Catalysed by cholesterol oxidase: BOX37_01395, BOX37_05905, BOX37_05975, BOX37_14180, BOX37_15790, BOX37_16480, BOX37_25515, BOX37_26120, BOX37_27680.
  Cholest-4-en-3-one => Delta4-Dafachronic acid. Cholest-4-en-3-one + 6 Reduced ferredoxin + 6 H+ + 3 Oxygen <=> Delta4-Dafachronic acid + 6 Oxidized ferredoxin + 4 H2O (R11357, EC 1.14.15.29). Catalysed by cholest-4-en-3-one 26-monooxygenase: BOX37_02330, BOX37_04650, BOX37_22005.
  Androstenedione => Androsta-1,4-diene-3,17-dione. Androstenedione + Acceptor <=> Androsta-1,4-diene-3,17-dione + Reduced acceptor (R09884, EC 1.3.99.4). Catalysed by 3-oxosteroid 1-dehydrogenase: BOX37_02140, BOX37_11775, BOX37_11785.
  Androsta-1,4-diene-3,17-dione => 9alpha-Hydroxyandrosta-1,4-diene-3,17-dione. Androsta-1,4-diene-3,17-dione + 2 Reduced ferredoxin + 2 H+ + Oxygen <=> 9alpha-Hydroxyandrosta-1,4-diene-3,17-dione + 2 Oxidized ferredoxin + H2O (R09860, EC 1.14.15.30). Catalysed by 3-ketosteroid 9alpha-monooxygenase subunit A: BOX37_02190, BOX37_11865; 3-ketosteroid 9alpha-monooxygenase subunit B: BOX37_11740, BOX37_15565, BOX37_18490, BOX37_27470, BOX37_29000.
  3-Hydroxy-9,10-secoandrosta-1,3,5(10)-triene-9,17-dione => 3,4-Dihydroxy-9,10-secoandrosta-1,3,5(10)-triene-9,17-dione. 3-Hydroxy-9,10-secoandrosta-1,3,5(10)-triene-9,17-dione + Reduced FMN + Oxygen <=> 3,4-Dihydroxy-9,10-secoandrosta-1,3,5(10)-triene-9,17-dione + FMN + H2O (R09819, EC 1.14.14.12). Catalysed by 3-hydroxy-9,10-secoandrosta-1,3,5(10)-triene-9,17-dione monooxygenase: BOX37_02185, BOX37_11860; 3-hydroxy-9,10-secoandrosta-1,3,5(10)-triene-9,17-dione monooxygenase reductase component: BOX37_02170, BOX37_11795.
  3,4-Dihydroxy-9,10-secoandrosta-1,3,5(10)-triene-9,17-dione => 3-Hydroxy-5,9,17-trioxo-4,5:9,10-disecoandrosta-1(10),2-dien-4-oate. 3,4-Dihydroxy-9,10-secoandrosta-1,3,5(10)-triene-9,17-dione + Oxygen <=> 3-Hydroxy-5,9,17-trioxo-4,5:9,10-disecoandrosta-1(10),2-dien-4-oate (R04597, EC 1.13.11.25). Catalysed by 3,4-dihydroxy-9,10-secoandrosta-1,3,5(10)-triene-9,17-dione 4,5-dioxygenase: BOX37_02175, BOX37_11855.
  3-Hydroxy-5,9,17-trioxo-4,5:9,10-disecoandrosta-1(10),2-dien-4-oate => 3-[(3aS,4S,7aS)-7a-Methyl-1,5-dioxo-octahydro-1H-inden-4-yl]propanoate. 3-Hydroxy-5,9,17-trioxo-4,5:9,10-disecoandrosta-1(10),2-dien-4-oate + H2O <=> 3-[(3aS,4S,7aS)-7a-Methyl-1,5-dioxo-octahydro-1H-inden-4-yl]propanoate + (2Z,4Z)-2-Hydroxyhexa-2,4-dienoate (R09883, EC 3.7.1.17). Catalysed by 4,5:9,10-diseco-3-hydroxy-5,9,17-trioxoandrosta-1(10),2-diene-4-oate hydrolase: BOX37_02180.
  3-[(3aS,4S,7aS)-7a-Methyl-1,5-dioxo-octahydro-1H-inden-4-yl]propanoate => 3-[(3aS,4S,7aS)-7a-Methyl-1,5-dioxo-octahydro-1H-inden-4-yl]propanoyl-CoA. ATP + 3-[(3aS,4S,7aS)-7a-Methyl-1,5-dioxo-octahydro-1H-inden-4-yl]propanoate + CoA <=> AMP + Diphosphate + 3-[(3aS,4S,7aS)-7a-Methyl-1,5-dioxo-octahydro-1H-inden-4-yl]propanoyl-CoA (R10769, EC 6.2.1.41). Catalysed by HIP---CoA ligase: BOX37_02240, BOX37_18195.
  3-[(3aS,4S,7aS)-7a-Methyl-1,5-dioxo-octahydro-1H-inden-4-yl]propanoyl-CoA <=> 3-[(3aS,4S,5R,7aS)-5-Hydroxy-7a-methyl-1-oxooctahydro-1H-inden-4-yl]propanoyl-CoA (R13475, EC 1.1.-.-). Catalysed by hydroxylacyl dehydrogenase: BOX37_02250.
  3-[(3aS,4S,5R,7aS)-5-Hydroxy-7a-methyl-1-oxooctahydro-1H-inden-4-yl]propanoyl-CoA => (2E)-3-[(3aS,4S,5R,7aS)-5-Hydroxy-7a-methyl-1-oxooctahydro-1H-inden-4-yl]prop-2-enoyl-CoA. 3-[(3aS,4S,5R,7aS)-5-Hydroxy-7a-methyl-1-oxooctahydro-1H-inden-4-yl]propanoyl-CoA + Acceptor <=> (2E)-3-[(3aS,4S,5R,7aS)-5-Hydroxy-7a-methyl-1-oxooctahydro-1H-inden-4-yl]prop-2-enoyl-CoA + Reduced acceptor (R13476, EC 1.3.99.-). Catalysed by 5OH-HIP-CoA dehydrogenase: BOX37_02220; 5OH-HIP-CoA dehydrogenase: BOX37_02245.
  (2E)-3-[(3aS,4S,5R,7aS)-5-Hydroxy-7a-methyl-1-oxooctahydro-1H-inden-4-yl]prop-2-enoyl-CoA => 3-[(3aS,4S,5R,7aS)-5-Hydroxy-7a-methyl-1-oxooctahydro-1H-inden-4-yl]-3-hydroxypropanoyl-CoA. (2E)-3-[(3aS,4S,5R,7aS)-5-Hydroxy-7a-methyl-1-oxooctahydro-1H-inden-4-yl]prop-2-enoyl-CoA + H2O <=> 3-[(3aS,4S,5R,7aS)-5-Hydroxy-7a-methyl-1-oxooctahydro-1H-inden-4-yl]-3-hydroxypropanoyl-CoA (R13477, EC 4.2.1.-). Catalysed by enoyl-CoA hydratase: BOX37_11565.
  3-[(3aS,4S,5R,7aS)-5-Hydroxy-7a-methyl-1-oxooctahydro-1H-inden-4-yl]-3-hydroxypropanoyl-CoA <=> 3-[(3aS,4S,5R,7aS)-5-Hydroxy-7a-methyl-1-oxooctahydro-1H-inden-4-yl]-3-oxopropanoyl-CoA (R13478). Catalysed by 3-hydroxyl acyl-CoA dehydrogenase: BOX37_02300.
  3-[(3aS,4S,5R,7aS)-5-Hydroxy-7a-methyl-1-oxooctahydro-1H-inden-4-yl]-3-oxopropanoyl-CoA => Acetyl-CoA + (3aS,4S,5R,7aS)-5-Hydroxy-7a-methyl-1-oxooctahydro-1H-indene-4-carboxyl-CoA. 3-[(3aS,4S,5R,7aS)-5-Hydroxy-7a-methyl-1-oxooctahydro-1H-inden-4-yl]-3-oxopropanoyl-CoA + CoA <=> (3aS,4S,5R,7aS)-5-Hydroxy-7a-methyl-1-oxooctahydro-1H-indene-4-carboxyl-CoA + Acetyl-CoA (R13479, EC 2.3.1.16). Catalysed by acetyl-CoA acyltransferase: BOX37_02260, BOX37_02325, BOX37_11905, BOX37_14650, BOX37_14785, BOX37_18390, BOX37_31795.
  (3aS,4S,5R,7aS)-5-Hydroxy-7a-methyl-1-oxooctahydro-1H-indene-4-carboxyl-CoA <=> (7aS)-7a-Methyl-1,5-dioxo-2,3,5,6,7,7a-hexahydro-1H-indene-4-carboxyl-CoA (R13480). Catalysed by hydroxylacyl dehydrogenase: BOX37_02250; acyl-CoA dehydrogenase: BOX37_02275.
  (7aS)-7a-Methyl-1,5-dioxo-2,3,5,6,7,7a-hexahydro-1H-indene-4-carboxyl-CoA => (3R)-2-(2-carboxyethyl)-3-methyl-6-oxocyclohex-1-ene-1-carboxyl-CoA. (7aS)-7a-Methyl-1,5-dioxo-2,3,5,6,7,7a-hexahydro-1H-indene-4-carboxyl-CoA + H2O <=> (3R)-2-(2-carboxyethyl)-3-methyl-6-oxocyclohex-1-ene-1-carboxyl-CoA (R13481, EC 4.1.-.-). Catalysed by HIEC-CoA hydrolase: BOX37_02290.
  (3R)-2-(2-carboxyethyl)-3-methyl-6-oxocyclohex-1-ene-1-carboxyl-CoA => 9-Carboxy-6-methyl-3,7-dioxononanoyl-CoA. (3R)-2-(2-carboxyethyl)-3-methyl-6-oxocyclohex-1-ene-1-carboxyl-CoA + H2O <=> 9-Carboxy-6-methyl-3,7-dioxononanoyl-CoA (R13482, EC 4.1.-.-). Catalysed by COCHEA-CoA hydrolase alpha subunit: BOX37_02285; COCHEA-CoA hydrolase beta subunit: BOX37_02280.
  9-Carboxy-6-methyl-3,7-dioxononanoyl-CoA => Acetyl-CoA + 7-Carboxy-4-methyl-5-oxoheptanoyl-CoA. 9-Carboxy-6-methyl-3,7-dioxononanoyl-CoA + CoA <=> 7-Carboxy-4-methyl-5-oxoheptanoyl-CoA + Acetyl-CoA (R13483, EC 2.3.1.16). Catalysed by acetyl-CoA acyltransferase: BOX37_02260, BOX37_02325, BOX37_11905, BOX37_14650, BOX37_14785, BOX37_18390, BOX37_31795.
  7-Carboxy-4-methyl-5-oxoheptanoyl-CoA => (2E)-7-Carboxy-4-methyl-5-oxohept-2-enoyl-CoA. 7-Carboxy-4-methyl-5-oxoheptanoyl-CoA + Acceptor <=> (2E)-7-Carboxy-4-methyl-5-oxohept-2-enoyl-CoA + Reduced acceptor (R13484, EC 1.3.99.-). Catalysed by acyl-CoA dehydrogenase: BOX37_02230; acyl-CoA dehydrogenase: BOX37_02225.
  (2E)-7-Carboxy-4-methyl-5-oxohept-2-enoyl-CoA => 7-Carboxy-3-hydroxy-4-methyl-5-oxoheptanoyl-CoA. (2E)-7-Carboxy-4-methyl-5-oxohept-2-enoyl-CoA + H2O <=> 7-Carboxy-3-hydroxy-4-methyl-5-oxoheptanoyl-CoA (R13485, EC 4.2.1.-). Catalysed by enoyl-CoA hydratase: BOX37_02235, BOX37_18305.
  Delta4-Dafachronic acid => (25S)-3-Oxocholest-4-en-26-oyl-CoA. ATP + Delta4-Dafachronic acid + CoA <=> AMP + Diphosphate + (25S)-3-Oxocholest-4-en-26-oyl-CoA (R10770, EC 6.2.1.42). Catalysed by 3-oxocholest-4-en-26-oate---CoA ligase: BOX37_02385, BOX37_22105.
  (25S)-3-Oxocholest-4-en-26-oyl-CoA => 3-Oxocholest-4,24-dien-26-oyl-CoA. (25S)-3-Oxocholest-4-en-26-oyl-CoA + Acceptor <=> 3-Oxocholest-4,24-dien-26-oyl-CoA + Reduced acceptor (R13463, EC 1.3.99.-). Catalysed by 3-oxocholest-4-en-26-oyl-CoA dehydrogenase alpha subunit: BOX37_02425; 3-oxocholest-4-en-26-oyl-CoA dehydrogenase beta subunit: BOX37_02420.
  (25R)-3-Oxocholest-4-en-26-oate => (25R)-3-Oxocholest-4-en-26-oyl-CoA. (25R)-3-Oxocholest-4-en-26-oate + ATP + CoA <=> (25R)-3-Oxocholest-4-en-26-oyl-CoA + AMP + Diphosphate (R13461, EC 6.2.1.42). Catalysed by 3-oxocholest-4-en-26-oate---CoA ligase: BOX37_02385, BOX37_22105.
  (25R)-3-Oxocholest-4-en-26-oyl-CoA <=> (25S)-3-Oxocholest-4-en-26-oyl-CoA (R13462, EC 5.1.99.4). Catalysed by alpha-methylacyl-CoA racemase: BOX37_14675, BOX37_30735.
  5alpha-Androstane-3,17-dione => Androstenedione. 5alpha-Androstane-3,17-dione + Acceptor <=> Androstenedione + Reduced acceptor (R01834, EC 1.3.99.5). Catalysed by 3-oxo-5alpha-steroid 4-dehydrogenase: BOX37_17180.
  5-Androstene-3,17-dione <=> Androstenedione (R09955, EC 5.3.3.1). Catalysed by steroid Delta-isomerase: BOX37_02335, BOX37_11780.
  3,24-Dioxocholest-4-en-26-oyl-CoA => Propanoyl-CoA + 3-Oxochol-4-en-24-oyl-CoA. 3,24-Dioxocholest-4-en-26-oyl-CoA + CoA <=> 3-Oxochol-4-en-24-oyl-CoA + Propanoyl-CoA (R13467, EC 2.3.1.16). Catalysed by acetyl-CoA acyltransferase: BOX37_02260, BOX37_02325, BOX37_11905, BOX37_14650, BOX37_14785, BOX37_18390, BOX37_31795.
  3-Oxochol-4-en-24-oyl-CoA => 3-Oxochol-4,22-dien-24-oyl-CoA. 3-Oxochol-4-en-24-oyl-CoA + Acceptor <=> 3-Oxochol-4,22-dien-24-oyl-CoA + Reduced acceptor (R13468, EC 1.3.99.-). Catalysed by 3-oxochol-4-en-24-oyl-CoA dehydrogenase: BOX37_02060.
  3-Oxochol-4,22-dien-24-oyl-CoA => (22S)-Hydroxy-3-oxochol-4-en-24-oyl-CoA. 3-Oxochol-4,22-dien-24-oyl-CoA + H2O <=> (22S)-Hydroxy-3-oxochol-4-en-24-oyl-CoA (R13469). Catalysed by 3-oxochol-4,22-dien-24-oyl-CoA hydratase (S-form): BOX37_02135.
  (22S)-Hydroxy-3-oxochol-4-en-24-oyl-CoA => 3,22-Dioxochol-4-en-24-oyl-CoA. (22S)-Hydroxy-3-oxochol-4-en-24-oyl-CoA + NAD+ <=> 3,22-Dioxochol-4-en-24-oyl-CoA + NADH + H+ (R13470, EC 1.1.1.-). Catalysed by (22S)-hydroxy-3-oxochol-4-en-24-oyl-CoA dehydrogenase: BOX37_02435.
  3,22-Dioxochol-4-en-24-oyl-CoA => Acetyl-CoA + 3-Oxopregnene-20-carboxyl-CoA. 3,22-Dioxochol-4-en-24-oyl-CoA + CoA <=> 3-Oxopregnene-20-carboxyl-CoA + Acetyl-CoA (R13471, EC 2.3.1.16). Catalysed by acetyl-CoA acyltransferase: BOX37_02260, BOX37_02325, BOX37_11905, BOX37_14650, BOX37_14785, BOX37_18390, BOX37_31795.
  3-Oxopregnene-20-carboxyl-CoA => 3-Oxo-4,17-pregnadiene-20-carboxyl-CoA. 3-Oxopregnene-20-carboxyl-CoA + Acceptor <=> 3-Oxo-4,17-pregnadiene-20-carboxyl-CoA + Reduced acceptor (R13472). Catalysed by 3-oxo-4-pregnene-20-carboxyl-CoA dehydrogenase alpha subunit: BOX37_02065; 3-oxo-4-pregnene-20-carboxyl-CoA dehydrogenase beta subunit: BOX37_02070.
  3-Oxo-4,17-pregnadiene-20-carboxyl-CoA => 17-Hydroxy-3-oxo-4-pregnene-20-carboxyl-CoA. 3-Oxo-4,17-pregnadiene-20-carboxyl-CoA + H2O <=> 17-Hydroxy-3-oxo-4-pregnene-20-carboxyl-CoA (R13473, EC 4.2.1.-). Catalysed by 3-oxo-4,17-pregnadiene-20-carboxyl-CoA hydratase alpha subunit: BOX37_02075; 3-oxo-4,17-pregnadiene-20-carboxyl-CoA hydratase beta subunit: BOX37_02080.
  17-Hydroxy-3-oxo-4-pregnene-20-carboxyl-CoA => Propanoyl-CoA + Androstenedione. 17-Hydroxy-3-oxo-4-pregnene-20-carboxyl-CoA <=> Androstenedione + Propanoyl-CoA (R13474, EC 4.1.3.-). Catalysed by 17-hydroxy-3-oxo-4-pregnene-20-carboxyl-CoA lyase: BOX37_02085.
